Organism: Aspergillus sydowii CBS 593.65. Proteins placed by automatic annotation (unreviewed entries).

Sub-pathway: acetoacetate and fumarate from L-phenylalanine
Step 6 of 6: fumarylacetoacetase (EC 3.7.1.2). Genes: ASPSYDRAFT_499747 (A0A1L9T2P7), ASPSYDRAFT_127564 (A0A1L9TXR9), ASPSYDRAFT_39008 (A0A1L9TXY5)
  4-fumarylacetoacetate + H2O = acetoacetate + fumarate + H(+) [RHEA:10244]

Not placed at a step:
Other members. Genes: ASPSYDRAFT_46402 (A0A1L9TG67), ASPSYDRAFT_31770 (A0A1L9TIA8), ASPSYDRAFT_201313 (A0A1L9TKZ9), ASPSYDRAFT_76307 (A0A1L9TSN1), ASPSYDRAFT_26323 (A0A1L9TXZ5), ASPSYDRAFT_39009 (A0A1L9TY33)

Pathway: L-phenylalanine degradation (amino-acid degradation) in Aspergillus sydowii CBS 593.65.
